Beta-carotene biosynthesis in Choanephora cucurbitarum

Class: Carotenoid biosynthesis. Proteins placed by automatic annotation (unreviewed entries).

Member: lycopene beta-cyclase (EC 5.5.1.19); 15-cis-phytoene synthase (EC 2.5.1.32). Genes: carRA_0 (A0J61_09407, A0A1C7N093)
  all-trans-lycopene = gamma-carotene [RHEA:32219]
  gamma-carotene = all-trans-beta-carotene [RHEA:32239]
  2 (2E,6E,10E)-geranylgeranyl diphosphate = 15-cis-phytoene + 2 diphosphate [RHEA:34475]
